Propanoyl-CoA degradation in Devosia elaeis

Class: Metabolic intermediate metabolism. Proteins placed by automatic annotation (unreviewed entries).

Sub-pathway: succinyl-CoA from propanoyl-CoA
Step 1 of 3: propionyl-CoA carboxylase (EC 6.4.1.3). Genes: A3840_09415 (A0A178I028)
  propanoyl-CoA + hydrogencarbonate + ATP = (S)-methylmalonyl-CoA + ADP + phosphate + H(+) [RHEA:23720]
